Organism: Halalkalibacter krulwichiae. Proteins placed by automatic annotation (unreviewed entries).

Sub-pathway: (S)-tetrahydrodipicolinate from L-aspartate
Step 1 of 4: aspartate kinase (EC 2.7.2.4). Genes: yclM (BkAM31D_06070, A0A1X9M7N5), lysC_2 (BkAM31D_18400, A0A1X9MDY9), lysC_1 (BkAM31D_14495, A0A1X9MEJ2)
  L-aspartate + ATP = 4-phospho-L-aspartate + ADP [RHEA:23776]
Step 2 of 4: aspartate-semialdehyde dehydrogenase (EC 1.2.1.11). Genes: asd (BkAM31D_14500, A0A1X9MHH4)
  L-aspartate 4-semialdehyde + phosphate + NADP(+) = 4-phospho-L-aspartate + NADPH + H(+) [RHEA:24284]
Step 3 of 4: 4-hydroxy-tetrahydrodipicolinate synthase (EC 4.3.3.7). Genes: dapA_2 (BkAM31D_14490, A0A1X9MBU7), dapA_1 (BkAM31D_11455, A0A1X9MCM6)
  L-aspartate 4-semialdehyde + pyruvate = (2S,4S)-4-hydroxy-2,3,4,5-tetrahydrodipicolinate + H2O + H(+) [RHEA:34171]
Step 4 of 4: 4-hydroxy-tetrahydrodipicolinate reductase (EC 1.17.1.8). Genes: dapB (BkAM31D_11120, A0A1X9MCG7)
  (S)-2,3,4,5-tetrahydrodipicolinate + NAD(+) + H2O = (2S,4S)-4-hydroxy-2,3,4,5-tetrahydrodipicolinate + NADH + H(+) [RHEA:35323]
  (S)-2,3,4,5-tetrahydrodipicolinate + NADP(+) + H2O = (2S,4S)-4-hydroxy-2,3,4,5-tetrahydrodipicolinate + NADPH + H(+) [RHEA:35331]

Sub-pathway: LL-2,6-diaminopimelate from (S)-tetrahydrodipicolinate (acetylase route)
Step 1 of 3: tetrahydrodipicolinate N-acetyltransferase (EC 2.3.1.89). Genes: dapH_1 (BkAM31D_15740, A0A1X9MCM0)
  (S)-2,3,4,5-tetrahydrodipicolinate + acetyl-CoA + H2O = L-2-acetamido-6-oxoheptanedioate + CoA [RHEA:13085]
Step 3 of 3: N-acetyldiaminopimelate deacetylase (EC 3.5.1.47). Genes: BkAM31D_15730 (A0A1X9MCM7)
  N-acetyl-(2S,6S)-2,6-diaminopimelate + H2O = (2S,6S)-2,6-diaminopimelate + acetate [RHEA:20405]

Sub-pathway: LL-2,6-diaminopimelate from (S)-tetrahydrodipicolinate (succinylase route)
Step 3 of 3: succinyl-diaminopimelate desuccinylase (EC 3.5.1.18). Genes: dapE (BkAM31D_22535, A0A1X9MJE0)
  N-succinyl-(2S,6S)-2,6-diaminopimelate + H2O = (2S,6S)-2,6-diaminopimelate + succinate [RHEA:22608]

Sub-pathway: DL-2,6-diaminopimelate from LL-2,6-diaminopimelate
Step 1 of 1: diaminopimelate epimerase (EC 5.1.1.7). Genes: dapF (BkAM31D_19855, A0A1X9MH08)
  (2S,6S)-2,6-diaminopimelate = meso-2,6-diaminopimelate [RHEA:15393]

Sub-pathway: L-lysine from DL-2,6-diaminopimelate
Step 1 of 1: diaminopimelate decarboxylase (EC 4.1.1.20). Genes: lysA (BkAM31D_06445, A0A1X9M7Z3)
  meso-2,6-diaminopimelate + H(+) = L-lysine + CO2 [RHEA:15101]

Pathway: L-lysine biosynthesis via DAP pathway (amino-acid biosynthesis) in Halalkalibacter krulwichiae.
